Protein homeostasis > ubiquitin-proteasome system > ubiquitin-fold protein deconjugation > ubiquitin deconjugation > OTU deubiquitinase activities > deubiquitinase (OTU6-12)
Brachypodium distachyon, MapMan bin assignment (PLAZA 5.0)

Identifier: 19.2.3.1.2.5
Parent bin: Protein homeostasis > ubiquitin-proteasome system > ubiquitin-fold protein deconjugation > ubiquitin deconjugation > OTU deubiquitinase activities

Genes assigned to this bin (9):
- LOC100823428 (OTU domain-containing protein 5-B)
- LOC100831130 (OTU domain-containing protein DDB_G0284757)
- LOC100833552 (OTU domain-containing protein DDB_G0284757)
- LOC100835946 (OTU domain-containing protein 5-A)
- LOC100838441 (OTU domain-containing protein 3)
- LOC100839638 (OTU domain-containing protein DDB_G0284757)
- LOC100840439 (OTU domain-containing protein DDB_G0284757)
- LOC100841273 (uncharacterized LOC100841273)
- LOC100845748 (OTU domain-containing protein DDB_G0284757)
